AGORA2 Providencia alcalifaciens Dmel2: Drug metabolism
Organism: Providencia alcalifaciens Dmel2
8 reactions and 2 genes.
Reactions are grouped by the subsystem they have in other AGORA2 strains.

1. Glycerone Phosphate Phosphohydrolase (Fostamatinib), periplasmatic (ALKP_R788epp)
   O2 [periplasm] + R788 (Fostamatinib) [periplasm] => Carbon dioxide [periplasm] + proton [cytoplasm] + hydrogenphosphate [cytoplasm] + R406 [periplasm]

2. Chloramphenicol Microbiota nitroreduction (CAP_NR)
   Chloramphenicol + proton + Nicotinamide adenine dinucleotide phosphate - reduced <=> Water + Nicotinamide adenine dinucleotide phosphate + Nitrosochloramphenicol  (cytoplasm)
   Genes: 1141661.3.1960.peg

3. Cytochrome Cbb3 oxidase (Ubiquinol), periplasmatic (CCOuqpp)
   4 proton [cytoplasm] + 0.5 O2 [cytoplasm] + Ubiquinol-8 [cytoplasm] => Water [cytoplasm] + 4 proton [periplasm] + Ubiquinone-8 [cytoplasm]

4. Clonazepam Microbiota nitroreduction (CZP_NR)
   Clonazepam + 3 proton + 3 Nicotinamide adenine dinucleotide phosphate - reduced <=> 7-Aminoclonazepam + 2 Water + 3 Nicotinamide adenine dinucleotide phosphate  (cytoplasm)
   Genes: 1141661.3.1960.peg

5. Cytosine Deaminase (5-Fluorocytosine) (FCSND)
   5-Fluorocytosine + Water + proton => 5-Fluorouracil + Ammonium  (cytoplasm)
   Genes: 1141661.3.3285.peg

6. H+/K+ Gastric/Non-Gastric P-ATPase And ABC ATPase, periplasmatic (HKtpp), EC 3.6.3.10, 3.6.3.12
   ATP [cytoplasm] + Water [cytoplasm] + potassium [periplasm] => ADP [cytoplasm] + proton [periplasm] + potassium [cytoplasm] + hydrogenphosphate [cytoplasm]

7. Nitrazepam Microbiota nitroreduction (NZP_NR)
   3 proton + 3 Nicotinamide adenine dinucleotide phosphate - reduced + Nitrazepam, Benzalin, Neozepam <=> 7-Amino Nitrozepam + 2 Water + 3 Nicotinamide adenine dinucleotide phosphate  (cytoplasm)
   Genes: 1141661.3.1960.peg

8. NAD(P) transhydrogenase, periplasmatic (THD2pp), EC 1.6.1.1
   2 proton [periplasm] + Nicotinamide adenine dinucleotide - reduced [cytoplasm] + Nicotinamide adenine dinucleotide phosphate [cytoplasm] => 2 proton [cytoplasm] + Nicotinamide adenine dinucleotide [cytoplasm] + Nicotinamide adenine dinucleotide phosphate - reduced [cytoplasm]